Entner-Doudoroff pathway in Nocardioides cavernaquae

Class: Carbohydrate metabolism. Proteins placed by automatic annotation (unreviewed entries).

Member: phosphogluconate dehydratase (EC 4.2.1.12). Genes: edd (D4739_06680, A0A3A5HD28)
  6-phospho-D-gluconate = 2-dehydro-3-deoxy-6-phospho-D-gluconate + H2O [RHEA:17277]
